Pyrophosphate hydrolysis

Organism: Gallus gallus
Source: Reactome R-GGA-71737; GO: diphosphate metabolic process (GO:0071344)

Inferred computationally, by protein orthology, from the curated human pathway; names of forms and residue numbers follow that pathway's proteins.

References, PMID: 30030002, 6120771

Parent pathway: Metabolism

Steps (the source gives no order):

Step 1: PPA1 hydrolyzes pyrophosphate to orthophosphate
Inputs: H2O + PPi
Outputs: 2 Pi
Compartment: cytosol
Catalyst: PPA1 dimer, inorganic diphosphate phosphatase activity (EC 3.6.1.1)
Activated by: Mg2+
Where:
  PPA1 dimer = complex of 2 PPA1
References, PMID: 6022858, 656444, 4130389
Follows, from another pathway: UTP + D-glucose 1-phosphate => pyrophosphate + UDP-glucose (in Glycogen synthesis); Activation of inorganic sulfate forms APS (in Transport and metabolism of PAPS); PRPP + H2O + L-Glutamine => 5-Phosphoribosylamine + L-Glutamate + PPi (in Purine ribonucleoside monophosphate biosynthesis); XMP + L-Glutamine + ATP + H2O => GMP + L-Glutamate + AMP + pyrophosphate (in Purine ribonucleoside monophosphate biosynthesis); UMPS dimer transfers phosphoribosyl group to ORO to form OMP (in Pyrimidine biosynthesis); Adenine + PRPP => AMP + PPi (in Purine salvage); guanine or hypoxanthine + PRPP => GMP or IMP + PPi (HPRT1) (in Purine salvage); NUDT1 hydrolyses 2-oxo-dATP to 2-oxo-dAMP (in Phosphate bond hydrolysis by NUDT proteins); NUDT1 hydrolyses 2-oxo-ATP to 2-oxo-AMP (in Phosphate bond hydrolysis by NUDT proteins); NUDT1 hydrolyses 8-oxo-dATP to 8-oxo-dAMP (in Phosphate bond hydrolysis by NUDT proteins); NUDT1 hydrolyzes N6-methyl-ATP to N6-methyl-AMP (in Phosphate bond hydrolysis by NUDT proteins); NUDT1 hydrolyzes N6-methyl-dATP to N6-methyl-dAMP (in Phosphate bond hydrolysis by NUDT proteins); NUDT1 hydrolyzes O6-methyl-dGTP to O6-methyl-dGMP (in Phosphate bond hydrolysis by NUDT proteins); aspartate + glutamine + ATP <=> asparagine + glutamate + AMP + pyrophosphate [ASNS] (in Aspartate and asparagine metabolism); ASS1 tetramer:NMRAL1 dimer:NADPH transforms L-Asp and L-Cit to ARSUA (in Urea cycle); acetate + CoA + ATP => acetyl-CoA + AMP + pyrophosphate [cytosolic] (in Ethanol oxidation)

Step 2: pyrophosphate + H2O => 2 orthophosphate [mitochondrial]
Inputs: H2O + PPi
Outputs: 2 Pi
Compartment: mitochondrial matrix
Catalyst: PPA2 dimer, inorganic diphosphate phosphatase activity (EC 3.6.1.1)
Activated by: Mg2+
Where:
  PPA2 dimer = complex of 2 PPA2
References, PMID: 16300924

Step 3: LHPP:Mg2+ dimer hydrolyses PPi
Inputs: H2O + PPi
Outputs: 2 Pi
Compartment: cytosol
Catalyst: LHPP:Mg2+ dimer, inorganic diphosphate phosphatase activity (EC 3.6.1.1)
Where:
  LHPP:Mg2+ dimer = complex of 2 LHPP:Mg2+
  LHPP:Mg2+ = complex of Mg2+, LHPP
References, PMID: 30030002, 12801912, 16430861

Participating genes (3): LHPP, PPA1, PPA2